Organism: Citrus sinensis

Inferred computationally, by protein orthology, from the curated rice pathway; names of forms and residue numbers follow that pathway's proteins.

Steps in order:

Step 1: Aromatic-L-amino-acid decarboxylase
Inputs: L-Trp
Outputs: CO2 + tryptamine
Location: cytosol
Enzyme or catalyst: Homologues of Tryptophan decarboxylase (LOC_OS08G04560.1), aromatic-L-amino-acid decarboxylase activity (EC 4.1.1.28)
Where:
  L-Trp = L-tryptophan zwitterion
  Homologues of Tryptophan decarboxylase (LOC_OS08G04560.1) = any of orange1.1g041829m, orange1.1g048438m, orange1.1g041549m, orange1.1g046506m
Followed by: step 2
Leads on, in another pathway, to: Strictosidine synthase; tryptamine+H2O+O2->ammonia+indole acetaldehyde+H2O2; tryptamine+O2+NADPH->N-hydroxyl-tryptamine+H2O+NADP+

Step 2: tryptamine+NAD(P)H+H++O2->serotonin+NAD(P)++H2
Inputs: tryptamine + NAD(P)H + H+ + O2
Outputs: 5HT + NAD(P)+ + H2
Location: cytosol
Enzyme or catalyst: Homologues of Tryptamine 5-hydroxylase (LOC_OS07G19210.1), oxidoreductase activity, acting on paired donors, with incorporation or reduction of molecular oxygen, NAD(P)H as one donor, and incorporation of one atom of oxygen (EC 1.14.13)
Where:
  NAD(P)H = any of NADH, NADPH
  5HT = serotonin(1+)
  NAD(P)+ = any of NAD+, NADP+
  H2 = dihydrogen
  Homologues of Tryptamine 5-hydroxylase (LOC_OS07G19210.1) = any of orange1.1g010315m, orange1.1g045050m, orange1.1g038414m, orange1.1g020458m, orange1.1g020837m, orange1.1g011227m, orange1.1g045275m, orange1.1g010614m, orange1.1g010334m, orange1.1g010699m, orange1.1g012239m, orange1.1g012366m, orange1.1g038967m, orange1.1g010369m, orange1.1g016245m, orange1.1g044178m, orange1.1g011096m, orange1.1g009976m
Followed by: step 3, step 4, step 6, step 5

Step 3: serotonin+caffeoyl-CoA->H++caffeoylserotonin+coenzyme A
Inputs: 5HT + caffeoyl-CoA
Outputs: H+ + caffeoylserotonin + CoA-SH
Location: cytosol
Enzyme or catalyst: orange1.1g026503m, hydroxycinnamoyltransferase activity
Where:
  CoA-SH = coenzyme A(4-)

Step 4: feruloyl-CoA+serotonin->H++feruloylserotonin+coenzyme A
Inputs: feruloyl-CoA + 5HT
Outputs: H+ + feruloylserotonin + CoA-SH
Location: cytosol
Where:
  feruloyl-CoA = trans-feruloyl-CoA

Step 5: 4-coumaroyl-CoA+serotonin->H++p-coumaroylserotonin+coenzyme A
Inputs: 4-coumaroyl-CoA + 5HT
Outputs: H+ + p-coumaroylserotonin + CoA-SH
Location: cytosol

Step 6: serotonin+(E)-cinnamoyl-CoA->H++cinnamoylserotonin+coenzyme A
Inputs: 5HT + (E)-cinnamoyl-CoA
Outputs: H+ + cinnamoylserotonin + CoA-SH
Location: cytosol

Participating genes (23): orange1.1g009976m, orange1.1g010315m, orange1.1g010334m, orange1.1g010369m, orange1.1g010614m, orange1.1g010699m, orange1.1g011096m, orange1.1g011227m, orange1.1g012239m, orange1.1g012366m, orange1.1g016245m, orange1.1g020458m, orange1.1g020837m, orange1.1g026503m, orange1.1g038414m, orange1.1g038967m, orange1.1g041549m, orange1.1g041829m, orange1.1g044178m, orange1.1g045050m, orange1.1g045275m, orange1.1g046506m, orange1.1g048438m

These steps make up the pathway: Hydroxycinnamic acid serotonin amides biosynthesis
Plant Reactome R-CSI-1119344; GO: obsolete serotonin biosynthetic process from L-tryptophan (GO:0006587)

Part of: Secondary metabolism